Thiamine diphosphate biosynthesis in Emcibacter nanhaiensis

Class: Cofactor biosynthesis. Proteins placed by automatic annotation (unreviewed entries).

Sub-pathway: thiamine phosphate from 4-amino-2-methyl-5-diphosphomethylpyrimidine and 4-methyl-5-(2-phosphoethyl)-thiazole
Step 1 of 1: thiamine phosphate synthase (EC 2.5.1.3). Genes: thiE (FIV46_07035, A0A501PQI6)
  2-(2-carboxy-4-methylthiazol-5-yl)ethyl phosphate + 4-amino-2-methyl-5-(diphosphooxymethyl)pyrimidine + 2 H(+) = thiamine phosphate + CO2 + diphosphate [RHEA:47848]
  2-[(2R,5Z)-2-carboxy-4-methylthiazol-5(2H)-ylidene]ethyl phosphate + 4-amino-2-methyl-5-(diphosphooxymethyl)pyrimidine + 2 H(+) = thiamine phosphate + CO2 + diphosphate [RHEA:47844]
  4-methyl-5-(2-phosphooxyethyl)-thiazole + 4-amino-2-methyl-5-(diphosphooxymethyl)pyrimidine + H(+) = thiamine phosphate + diphosphate [RHEA:22328]

Sub-pathway: thiamine diphosphate from thiamine phosphate
Step 1 of 1: thiamine-phosphate kinase (EC 2.7.4.16). Genes: thiL (FIV46_01160, A0A501PSF2)
  thiamine phosphate + ATP = thiamine diphosphate + ADP [RHEA:15913]

Not placed at a step:
Member: phosphomethylpyrimidine synthase (EC 4.1.99.17). Genes: thiC (FIV46_03515, A0A501PST1)
  5-amino-1-(5-phospho-beta-D-ribosyl)imidazole + S-adenosyl-L-methionine = 4-amino-2-methyl-5-(phosphooxymethyl)pyrimidine + CO + 5'-deoxyadenosine + formate + L-methionine + 3 H(+) [RHEA:24840]
Member: thiazole synthase (EC 2.8.1.10). Genes: thiG (FIV46_03155, A0A501PT08)
  [ThiS sulfur-carrier protein]-C-terminal-Gly-aminoethanethioate + 2-iminoacetate + 1-deoxy-D-xylulose 5-phosphate = [ThiS sulfur-carrier protein]-C-terminal Gly-Gly + 2-[(2R,5Z)-2-carboxy-4-methylthiazol-5(2H)-ylidene]ethyl phosphate + 2 H2O + H(+) [RHEA:26297]
Other members. Genes: thiD (FIV46_07215, A0A501PQW0)
